linear furanocoumarin biosynthesis

Organism: Fragaria vesca subsp. Vesca
Source: Fvesca_vescaCyc enzyme list, placed on PMN pathways by enzyme name (computationally predicted pathway/genome database)

Reaction steps:
1. umbelliferone + prenyl diphosphate => demethylsuberosin + diphosphate (EC 2.5.1.-; RXN-8382)
   no enzyme is linked to this step in the database
   follows step 5
2. demethylsuberosin + dioxygen + NADPH => (+)-marmesin + NADP+ + H2O (EC 1.14.14.66; RXN-8383)
   no enzyme is linked to this step in the database
3. (+)-marmesin + NADPH + dioxygen => psoralen + NADP+ + acetone + H2O (EC 1.14.14.141; RXN-8386)
   enzyme: psoralen synthase, encoded by FvH4_2g36171, FvH4_2g36190, FvH4_7g11861, FvH4_7g13050, FvH4_7g13051, FvH4_7g13060, FvH4_7g13080, FvH4_7g22630, FvH4_7g22650, FvH4_7g22652, FvH4_3g21100, FvH4_3g21380, FvH4_4g20870, FvH4_4g24460, FvH4_4g24500, FvH4_5g06571, FvH4_5g06574, FvH4_5g06575, FvH4_5g06576, FvH4_5g07540, FvH4_5g07550, FvH4_5g07570, FvH4_6g23870, FvH4_6g26870, FvH4_2g12910
4. psoralen + NADPH + H2O => bergaptol + NADP+ (RXN-8387)
   no enzyme is linked to this step in the database
5. bergaptol + S-adenosyl-L-methionine => bergapten + S-adenosyl-L-homocysteine (EC 2.1.1.69; 2.1.1.69-RXN)
   no enzyme is linked to this step in the database

Genes (25): FvH4_2g36171, FvH4_2g36190, FvH4_7g11861, FvH4_7g13050, FvH4_7g13051, FvH4_7g13060, FvH4_7g13080, FvH4_7g22630, FvH4_7g22650, FvH4_7g22652, FvH4_3g21100, FvH4_3g21380, FvH4_4g20870, FvH4_4g24460, FvH4_4g24500, FvH4_5g06571, FvH4_5g06574, FvH4_5g06575, FvH4_5g06576, FvH4_5g07540, FvH4_5g07550, FvH4_5g07570, FvH4_6g23870, FvH4_6g26870, FvH4_2g12910

Identifier: PWY-5365
Pathway class: Coumarins Biosynthesis
Expected taxonomic range: Magnoliophyta
Evidence in the reference record: computational

Summary (from the reference record of this pathway):
Linear furanocoumarin biosynthesis is stimulated by fungal elicitors [PMID 6682038, 8062387] and stresses, such as wounding or acid fog, and serve to reinforce the cell wall. Biosynthesis of bergapten is the last fully elucidated step in this biosynthetic pathway. Further hydoxylated and methyl ester forms are known to be produced through a series of as yet unidentified reactions.
